Organism: Populus trichocarpa
Source: PlantRegMap
Method: promoter motif matches that lie in conserved elements or pass the FunTFBS conservation filter

Targets with a functional binding site (FunTFBS) (3):
Potri.001G113000, Potri.007G039400, Potri.012G132000

Targets with a motif in a conserved element (26):
Potri.001G104300, Potri.013G080900, Potri.003G168700, Potri.010G240400, Potri.013G055400, Potri.012G128400, Potri.008G041500, Potri.013G083100, Potri.015G036100, Potri.004G056800, Potri.015G055200, Potri.012G138900, Potri.007G089200, Potri.003G108500, Potri.011G043300, Potri.005G134600, Potri.012G096100, Potri.018G084800, Potri.018G149000, Potri.010G152300, Potri.001G031400, Potri.010G132300, Potri.005G208900, Potri.016G090600, Potri.008G110800,
Potri.005G150900

Regulon: Potri.010G001000 targets
